# Amino acid metabolism > amino acid degradation > branched-chain amino acids > isovaleryl-CoA-dehydrogenase (IVDH)

Organism: Manihot esculenta
Source: MapMan bin assignment (MapMan store resource 540)

Genes assigned to this bin (1):
- LOC110626539 (isovaleryl-CoA dehydrogenase, mitochondrial)

Identifier: 4.6.7.3
Parent bin: Amino acid metabolism > amino acid degradation > branched-chain amino acids
